XMP biosynthesis via salvage pathway in Chromohalobacter beijerinckii

Class: Purine metabolism. Proteins placed by automatic annotation (unreviewed entries).

Sub-pathway: XMP from xanthine
Step 1 of 1: xanthine phosphoribosyltransferase (EC 2.4.2.22); hypoxanthine phosphoribosyltransferase (EC 2.4.2.8). Genes: gpt (BTW10_16090, A0A1Q8T953)
  XMP + diphosphate = xanthine + 5-phospho-alpha-D-ribose 1-diphosphate [RHEA:10800]
  IMP + diphosphate = hypoxanthine + 5-phospho-alpha-D-ribose 1-diphosphate [RHEA:17973]
  GMP + diphosphate = guanine + 5-phospho-alpha-D-ribose 1-diphosphate [RHEA:25424]
